A KEGG organism pathway
Organism: Sus scrofa (pig) (Eukaryotes > Animals > Mammals > Artiodactyla)
Genes are placed on KEGG's reference pathway by orthology. The organism may not use every step.

## Reactions
Succinate + Quinone => Fumarate + Hydroquinone. Quinone + Succinate <=> Hydroquinone + Fumarate (R02164, EC 1.3.5.1). Catalysed by succinate dehydrogenase (ubiquinone) flavoprotein subunit: SDHA (780433); succinate dehydrogenase (ubiquinone) iron-sulfur subunit: SDHB (414412); succinate dehydrogenase (ubiquinone) cytochrome b560 subunit: SDHC (100524676); succinate dehydrogenase (ubiquinone) membrane anchor subunit: SDHD (100048954).
Ubiquinone + NADH + H+ => Ubiquinol + NAD+. Ubiquinone + NADH + H+ + 4 H+ <=> Ubiquinol + NAD+ + 4 H+ (R11945, EC 7.1.1.2). Catalysed by NADH-ubiquinone oxidoreductase chain 1: ND1 (808501); NADH-ubiquinone oxidoreductase chain 2: ND2 (808502); NADH-ubiquinone oxidoreductase chain 3: ND3 (808508); NADH-ubiquinone oxidoreductase chain 4: ND4 (808510); NADH-ubiquinone oxidoreductase chain 4L: ND4L (808509); NADH-ubiquinone oxidoreductase chain 5: ND5 (808511); NADH-ubiquinone oxidoreductase chain 6: ND6 (808512); NADH dehydrogenase (ubiquinone) Fe-S protein 1: NDUFS1 (100516402); NADH dehydrogenase (ubiquinone) Fe-S protein 2: NDUFS2 (100156075); NADH dehydrogenase (ubiquinone) Fe-S protein 3: NDUFS3 (100510948); NADH dehydrogenase (ubiquinone) Fe-S protein 7: NDUFS7 (100624738); NADH dehydrogenase (ubiquinone) Fe-S protein 8: NDUFS8 (100521945); NADH dehydrogenase (ubiquinone) flavoprotein 1: NDUFV1 (100522783); NADH dehydrogenase (ubiquinone) flavoprotein 2: NDUFV2 (100037991).
Ubiquinone + Succinate <=> Ubiquinol + Fumarate (R13223, EC 1.3.5.1). Catalysed by succinate dehydrogenase (ubiquinone) flavoprotein subunit: SDHA; succinate dehydrogenase (ubiquinone) iron-sulfur subunit: SDHB.

## Other genes on the map
UQCRFS1 (100522678): cytochrome b-c1 complex subunit Rieske, mitochondrial [K00411; EC 7.1.1.8]
CYTB (808513): cytochrome b [K00412]
CYC1 (100525869): ubiquinol-cytochrome c reductase cytochrome c1 subunit [K00413]
UQCRC1 (100156879): cytochrome b-c1 complex subunit 1, mitochondrial isoform X4 [K00414]
UQCRC2 (100524613): cytochrome b-c1 complex subunit 2, mitochondrial [K00415]
UQCRH (100524873): ubiquinol-cytochrome c reductase subunit 6 [K00416]
UQCRB (100157621): ubiquinol-cytochrome c reductase binding protein [K00417]
UQCRQ (100524308): ubiquinol-cytochrome c reductase subunit 8 [K00418]
UQCR10 (100155687): cytochrome b-c1 complex subunit 9 [K00419]
UQCR11 (100524239): ubiquinol-cytochrome c reductase subunit 10 [K00420]
PPA1 (100155201): inorganic pyrophosphatase [K01507; EC 3.6.1.1]
PPA2 (100521105): inorganic pyrophosphatase 2, mitochondrial isoform X1 [K01507; EC 3.6.1.1]
ATP4A (397552): potassium-transporting ATPase alpha chain 1 [K01542; EC 7.2.2.19]
ATP4B (397131): potassium-transporting ATPase subunit beta [K01543; EC 7.2.2.19]
ATP12A (100521921): potassium-transporting ATPase alpha chain 2 [K01544; EC 7.2.2.19]
ATP8 (808505): ATP synthase F0 subunit 8 [K02125]
ATP6 (808506): ATP synthase F0 subunit 6 [K02126]
ATP5PB (100154817): ATP synthase F(0) complex subunit B1, mitochondrial [K02127]
ATP5MC2 (100037988): ATP synthase F(0) complex subunit C2, mitochondrial isoform X1 [K02128]
ATP5MC3 (100513629): ATP synthase F(0) complex subunit C3, mitochondrial [K02128]
100519871: F-type H+-transporting ATPase subunit c [K02128]
ATP5MC1 (574054): ATP synthase F(0) complex subunit C1, mitochondrial [K02128]
ATP5ME (396950): F-type H+-transporting ATPase subunit e [K02129]
ATP5MF (100037979): F-type H+-transporting ATPase subunit f [K02130]
ATP5PF (100622245): ATP synthase-coupling factor 6, mitochondrial [K02131]
ATP5F1A (100157880): ATP synthase subunit alpha, mitochondrial [K02132]
ATP5F1B (100157156): ATP synthase subunit beta, mitochondrial [K02133; EC 7.1.2.2]
ATP5F1D (100523423): ATP synthase subunit delta, mitochondrial [K02134]
ATP5F1E (100134963): ATP synthase subunit epsilon, mitochondrial [K02135]
ATP5F1C (102160861): ATP synthase subunit gamma, mitochondrial isoform X1 [K02136]
ATP5PO (733678): ATP synthase subunit O, mitochondrial precursor [K02137]
ATP5PD (100512624): ATP synthase subunit d, mitochondrial [K02138]
ATP5MG (396956): F-type H+-transporting ATPase subunit g [K02140]
ATP6V1H (397472): V-type proton ATPase subunit H [K02144]
ATP6V1A (445531): V-type proton ATPase catalytic subunit A [K02145; EC 7.1.2.2]
ATP6V0D2 (100521494): V-type proton ATPase subunit d 2 [K02146]
ATP6V0D1 (100525048): V-type proton ATPase subunit d 1 [K02146]
ATP6V1B1 (100523368): LOW QUALITY PROTEIN: V-type proton ATPase subunit B, kidney isoform [K02147]
ATP6V1B2 (106504095): V-type proton ATPase subunit B, brain isoform [K02147]
ATP6V1C1 (100154942): V-type proton ATPase subunit C 1 [K02148]
ATP6V1C2 (100512277): V-type proton ATPase subunit C 2 isoform X2 [K02148]
ATP6V1D (100156681): V-type proton ATPase subunit D [K02149]
ATP6V1E1 (100156112): V-type proton ATPase subunit E 1 [K02150]
ATP6V1E2 (100736975): V-type proton ATPase subunit E 2 isoform X1 [K02150]
ATP6V1F (100518811): V-type proton ATPase subunit F [K02151]
ATP6V1G2 (100152358): V-type proton ATPase subunit G 2 [K02152]
ATP6V1G1 (100154379): V-type proton ATPase subunit G 1 [K02152]
ATP6V1G3 (100522819): V-type proton ATPase subunit G 3 [K02152]
ATP6V0E1 (733646): V-type proton ATPase subunit e 1 [K02153]
ATP6V0A2 (100154525): V-type proton ATPase 116 kDa subunit a isoform X2 [K02154]
ATP6V0A4 (100519402): LOW QUALITY PROTEIN: V-type proton ATPase 116 kDa subunit a [K02154]
TCIRG1 (100521769): V-type proton ATPase 116 kDa subunit a isoform X3 [K02154]
ATP6V0A1 (100523018): V-type proton ATPase 116 kDa subunit a isoform X4 [K02154]
ATP6V0C (100518959): V-type proton ATPase 16 kDa proteolipid subunit [K02155]
COX1 (808503): cytochrome c oxidase subunit I [K02256; EC 7.1.1.9]
COX10 (100521863): COX10 homolog, cytochrome c oxidase assembly protein, heme A: farnesyltransferase [K02257; EC 2.5.1.141]
COX11 (100739396): cytochrome c oxidase assembly protein COX11, mitochondrial [K02258]
COX15 (100156375): cytochrome c oxidase assembly protein COX15 homolog isoform X1 [K02259; EC 1.17.99.9]
COX17 (100156799): cytochrome c oxidase copper chaperone [K02260]
COX2 (808504): cytochrome c oxidase subunit II [K02261]
COX3 (808507): cytochrome c oxidase subunit III [K02262]
COX4I1 (100624067): cytochrome c oxidase subunit 4 [K02263]
COX4I2 (110257420): cytochrome c oxidase subunit 4 [K02263]
COX5A (100156967): cytochrome c oxidase subunit 5a [K02264]
COX5B (492822): cytochrome c oxidase subunit 5B, mitochondrial precursor [K02265]
COX6A1 (100152232): cytochrome c oxidase subunit VIa polypeptide 1 [K02266]
COX6A2 (100626250): cytochrome c oxidase subunit 6a [K02266]
COX6B1 (100038022): cytochrome c oxidase subunit 6B1 [K02267]
COX6B2 (110261055): cytochrome c oxidase subunit 6b [K02267]
COX6C (100037989): cytochrome c oxidase subunit 6C [K02268]
102157773: cytochrome c oxidase subunit 6c [K02268]
COX7A2 (100038000): cytochrome c oxidase subunit 7A2, mitochondrial [K02270]
COX7A2L (100516606): cytochrome c oxidase subunit 7a [K02270]
COX7A1 (399685): cytochrome c oxidase subunit 7A1, mitochondrial precursor [K02270]
COX7B (100516480): cytochrome c oxidase subunit 7b [K02271]
COX7B2 (100517408): cytochrome c oxidase subunit 7b [K02271]
COX7C (100037990): cytochrome c oxidase subunit 7C, mitochondrial precursor [K02272]
COX8B (100038031): COX8H protein [K02273]
COX8C (100157935): cytochrome c oxidase subunit 8 [K02273]
COX8A (100522725): cytochrome c oxidase subunit 8 [K02273]
ATP6V0B (110261242): V-type proton ATPase 21 kDa proteolipid subunit [K03661]
ATP6AP1 (102159115): V-type proton ATPase subunit S1 [K03662]
NDUFS4 (100516161): NADH dehydrogenase [ubiquinone] iron-sulfur protein 4, mitochondrial isoform X1 [K03937]
NDUFS5 (100514655): NADH dehydrogenase [ubiquinone] iron-sulfur protein 5 [K03938]
NDUFS6 (100520115): NADH dehydrogenase [ubiquinone] iron-sulfur protein 6, mitochondrial [K03939]
NDUFV3 (100620809): NADH dehydrogenase [ubiquinone] flavoprotein 3, mitochondrial isoform X1 [K03944]
NDUFA1 (100515069): NADH dehydrogenase [ubiquinone] 1 alpha subcomplex subunit 1 [K03945]
NDUFA2 (100520950): NADH dehydrogenase [ubiquinone] 1 alpha subcomplex subunit 2 [K03946]
NDUFA3 (100520312): NADH dehydrogenase [ubiquinone] 1 alpha subcomplex subunit 3 isoform X2 [K03947]
COXFA4L2 (100156288): NADH dehydrogenase [ubiquinone] 1 alpha subcomplex subunit 4-like 2 [K03948]
COXFA4 (100579141): cytochrome c oxidase subunit NDUFA4 [K03948]
NDUFA5 (100525371): NADH dehydrogenase [ubiquinone] 1 alpha subcomplex subunit 5 isoform X1 [K03949]
NDUFA6 (100157442): NADH dehydrogenase [ubiquinone] 1 alpha subcomplex subunit 6 [K03950]
NDUFA7 (100517634): NADH dehydrogenase [ubiquinone] 1 alpha subcomplex subunit 7 [K03951]
NDUFA8 (100154443): NADH dehydrogenase [ubiquinone] 1 alpha subcomplex subunit 8 [K03952]
NDUFA9 (100524622): NADH dehydrogenase [ubiquinone] 1 alpha subcomplex subunit 9, mitochondrial [K03953]
NDUFA10 (100521478): NADH dehydrogenase [ubiquinone] 1 alpha subcomplex subunit 10, mitochondrial [K03954]
NDUFAB1 (100312976): acyl carrier protein, mitochondrial [K03955]
NDUFA11 (100514033): NADH dehydrogenase [ubiquinone] 1 alpha subcomplex subunit 11 [K03956]
NDUFB1 (100739619): NADH dehydrogenase [ubiquinone] 1 beta subcomplex subunit 1 [K03957]
NDUFB2 (100513895): NADH dehydrogenase [ubiquinone] 1 beta subcomplex subunit 2, mitochondrial [K03958]
NDUFB3 (100525083): NADH dehydrogenase [ubiquinone] 1 beta subcomplex subunit 3 isoform X2 [K03959]
NDUFB4 (100624335): NADH dehydrogenase [ubiquinone] 1 beta subcomplex subunit 4 [K03960]
NDUFB5 (100523751): NADH dehydrogenase [ubiquinone] 1 beta subcomplex subunit 5, mitochondrial isoform X1 [K03961]
NDUFB6 (733605): NADH dehydrogenase [ubiquinone] 1 beta subcomplex subunit 6 [K03962]
NDUFB7 (100737726): NADH dehydrogenase [ubiquinone] 1 beta subcomplex subunit 7 [K03963]
NDUFB8 (448979): NADH dehydrogenase [ubiquinone] 1 beta subcomplex subunit 8, mitochondrial [K03964]
NDUFB9 (100154130): NADH dehydrogenase [ubiquinone] 1 beta subcomplex subunit 9 [K03965]
NDUFB10 (100623873): NADH dehydrogenase [ubiquinone] 1 beta subcomplex subunit 10 [K03966]
NDUFC1 (100037985): NADH dehydrogenase [ubiquinone] 1 subunit C1, mitochondrial [K03967]
NDUFC2 (100513030): NADH dehydrogenase [ubiquinone] 1 subunit C2 [K03968]
CYCS (100170131): cytochrome c [K08738]
100519295: cytochrome c [K08738]
100522842: cytochrome c [K08738]
100621347: cytochrome c [K08738]
NDUFB11 (100522775): NADH dehydrogenase [ubiquinone] 1 beta subcomplex subunit 11, mitochondrial isoform X2 [K11351]
NDUFA12 (100518016): NADH dehydrogenase [ubiquinone] 1 alpha subcomplex subunit 12 [K11352]
NDUFA13 (100622110): NADH dehydrogenase [ubiquinone] 1 alpha subcomplex subunit 13 [K11353]
LHPP (100156052): phospholysine phosphohistidine inorganic pyrophosphate phosphatase [K11725; EC 3.6.1.1, 3.1.3.-]

The pathway described above: Oxidative phosphorylation - Sus scrofa (pig)
KEGG pathway ssc00190
Class: Metabolism > Energy metabolism

## Modules complete in this genome
NADH:ubiquinone oxidoreductase, mitochondria (M00142)
NADH dehydrogenase (ubiquinone) Fe-S protein/flavoprotein complex, mitochondria (M00143)
NADH dehydrogenase (ubiquinone) 1 alpha subcomplex (M00146)
NADH dehydrogenase (ubiquinone) 1 beta subcomplex (M00147)
Succinate dehydrogenase (ubiquinone) (M00148)
Cytochrome bc1 complex respiratory unit (M00151)
Cytochrome bc1 complex (M00152)
Cytochrome c oxidase (M00154)
F-type ATPase, eukaryotes (M00158)
V-type ATPase, eukaryotes (M00160)
